Organism: Vigna angularis

Inferred computationally, by protein orthology, from the curated rice pathway; names of forms and residue numbers follow that pathway's proteins.

Steps (the source gives no order; links and order are inferred where one step's product is used by another):

Step 1: Desaturation of Naringenin
Inputs: naringenin + 2OG + O2
Outputs: apigenin + SUCCA + H2O + CO2
Compartment: cytosol
Catalysed by: Homologues of CYP93G1, flavone synthase activity (EC 1.14.20.5)
Where:
  naringenin = (S)-naringenin
  2OG = 2-oxoglutarate(2-)
  SUCCA = succinate(2-)
  Homologues of CYP93G1 = any of LOC108332082, LOC108333348, LOC108330174, LOC108323455
Next: step 2

Step 2: Conversion of apigenein to luteolin
Inputs: NADPH + apigenin + O2
Outputs: H2O + luteolin + NADP+
Compartment: cytosol

Step 3: Conversion of chrysoeriol to selgin
Inputs: Chrysoeriol + O2 + NADPH
Outputs: H2O + Selgin + NADP+
Compartment: cytosol
Catalysed by: Homologues of CYP75B4 [endoplasmic reticulum membrane], flavonoid 3'-monooxygenase activity (EC 1.14.14.82)
Where:
  Chrysoeriol = 4',5,7-trihydroxy-3'-methoxyflavone
  Selgin = 3'-O-methyltricetin
  Homologues of CYP75B4 = any of LOC108329986, LOC108336235

Participating genes (6): LOC108323455, LOC108329986, LOC108330174, LOC108332082, LOC108333348, LOC108336235

Pathway: Tricin biosynthesis
Plant Reactome R-VAN-9609573; GO: flavonoid biosynthetic process (GO:0009813)

Parent pathway: Secondary metabolism